Vitamins and Cofactor Biosynthesis in Microbacterium luticocti DSM 19459
Subsystem of EMBL GEMs Microbacterium luticocti DSM 19459, a genome-scale metabolic model of Microbacterium luticocti DSM 19459. It holds 3 reactions and 3 genes.
The model file names no subsystems; reactions are grouped by the subsystem or pathway that their identifiers have in BiGG, VMH, KEGG or MetaCyc, so a group may be only a fragment of its pathway.

1. 2C-methyl-D-erythritol 2,4 cyclodiphosphate dehydratase
   2-C-methyl-D-erythritol 2,4-cyclodiphosphate + H+ + Ferredoxin (reduced form 4:2) -> 1-hydroxy-2-methyl-2-(E)-butenyl 4-diphosphate + H2O + Ferredoxin (oxidized form 4:2)  (cytosol)
   Genes: WP_029145670.1

2. Phosphopantothenate-cysteine ligase, EC 6.3.2.5
   D-4'-Phosphopantothenate + CTP + L-Cysteine -> N-((R)-4-Phosphopantothenoyl)-L-cysteine + CDP + H+ + Phosphate  (cytosol)
   Genes: WP_029145568.1

3. Protoporphyrinogen oxidase (anaerobic, FAD)
   3 FAD + Protoporphyrinogen IX -> 3 FADH2 + Protoporphyrin  (cytosol)
   Genes: WP_029146026.1